Ap5b1
Organism: Rattus norvegicus (translated from human by orthology)
Modification: phosphorylation
Evidence: text mining, prediction, high-throughput screens or automatic expansion of pathway diagrams; not curated as such by hand; the effect may be indirect
Protein name: AP-5 complex subunit beta-1

Proteins and sites reported downstream:
Ptk2: Tyr397 [REACH; PMID 24899686]